Organism: Limimonas halophila. Proteins placed by automatic annotation (unreviewed entries).

Sub-pathway: UDP from UMP (UMPK route)
Step 1 of 1: UMP kinase (EC 2.7.4.22). Genes: pyrH (SAMN05216241_10271, A0A1G7N954)
  UMP + ATP = UDP + ADP [RHEA:24400]

Sub-pathway: CTP from UDP
Step 2 of 2: CTP synthase (glutamine hydrolyzing) (EC 6.3.4.2). Genes: pyrG (SAMN05216241_10296, A0A1G7ND61)
  UTP + L-glutamine + ATP + H2O = CTP + L-glutamate + ADP + phosphate + 2 H(+) [RHEA:26426]
  L-glutamine + H2O = L-glutamate + NH4(+) [RHEA:15889]
  UTP + NH4(+) + ATP = CTP + ADP + phosphate + 2 H(+) [RHEA:16597]

Pathway: CTP biosynthesis via de novo pathway (pyrimidine metabolism) in Limimonas halophila.
